Oxidoreductases: acting on NADH or NADPH (EC 1.6) in the metabolic network seed_Seed224326_1 of Borreliella burgdorferi (strain ATCC 35210 / DSM 4680 / CIP 102532 / B31) (Borrelia burgdorferi)

- quinone reductase (rxn08976): NADH + H(+) + 2-demethylmenaquinone-8 => NAD(+) + 2-demethylmenaquinol-8 [cytoplasm]. Genes: peg.1112. EC 1.6.5.2
- NADH dehydrogenase (menaquinone-8 & 0 protons) (rxn08971): NADH + menaquinone-8 + H(+) => NAD(+) + menaquinol-8 [cytoplasm]. Genes: peg.1112. EC 1.6.5.3
- dihydronicotinamide adenine dinucleotide-coenzyme Q reductase (rxn08975): NADH + ubiquinone-8 + H(+) => ubiquinol-8 + NAD(+) [cytoplasm]. Genes: peg.1112. EC 1.6.5.9
